Organism: Erysiphe neolycopersici. Proteins placed by automatic annotation (unreviewed entries).

Other members. Genes: OnM2_080031 (A0A420HGL3)

Pathway: ergosterol biosynthesis (steroid metabolism) in Erysiphe neolycopersici.
